A KEGG organism pathway
Organism: Lautropia mirabilis (Prokaryotes > Bacteria > Betaproteobacteria > Lautropia)
The steps and any description are KEGG's general ones. This genome's genes are matched to them by orthology.
Only part of this genome's gene assignments is listed here.

[Reaction sequence 1]
(1) Acetyl-CoA <=> Acetyl phosphate. Acetyl-CoA + Orthophosphate <=> CoA + Acetyl phosphate (R00230, EC 2.3.1.8). Catalysed by phosphate acetyltransferase: pta (NCTC12852_01190).
(2) Acetyl phosphate <=> Acetate. ATP + Acetate <=> ADP + Acetyl phosphate (R00315, EC 2.7.2.1). Catalysed by acetate kinase: tdcD (NCTC12852_02305).

[Further reactions]
  Sulfoacetaldehyde => Acetyl phosphate + Sulfite. Sulfoacetaldehyde + Orthophosphate <=> Acetyl phosphate + Sulfite (R05651, EC 2.3.3.15). Catalysed by sulfoacetaldehyde acetyltransferase: xsc (NCTC12852_01189).
  Taurine => Sulfoacetaldehyde. Taurine + H2O + 2 Ferricytochrome c <=> Sulfoacetaldehyde + Ammonia + 2 Ferrocytochrome c + 2 H+ (R01685, EC 1.4.2.-). Catalysed by taurine dehydrogenase large subunit: puuB (NCTC12852_01192).
  Taurine => 5-L-Glutamyl-taurine. (5-L-Glutamyl)-peptide + Taurine <=> Peptide + 5-L-Glutamyl-taurine (R01687, EC 2.3.2.2). Catalysed by gamma-glutamyltranspeptidase / glutathione hydrolase: ggt (NCTC12852_02389).

Name of this pathway: Taurine and hypotaurine metabolism - Lautropia mirabilis
KEGG pathway lmir00430
Class: Metabolism > Metabolism of other amino acids

[Modules complete in this genome]
  Phosphate acetyltransferase-acetate kinase pathway, acetyl-CoA => acetate (M00579)
